Alpha-ribazole biosynthesis in Amycolatopsis antarctica

Class: Nucleoside biosynthesis. Proteins placed by automatic annotation (unreviewed entries).

Sub-pathway: alpha-ribazole from 5,6-dimethylbenzimidazole
Step 1 of 2: nicotinate-nucleotide--dimethylbenzimidazole phosphoribosyltransferase (EC 2.4.2.21). Genes: cobT (CFN78_27515, A0A263CV76)
  5,6-dimethylbenzimidazole + nicotinate beta-D-ribonucleotide = alpha-ribazole 5'-phosphate + nicotinate + H(+) [RHEA:11196]
